Pathway: Cobalamin transport and metabolism - Schlesneria sphaerica
KEGG pathway sspe04980
Organism: Schlesneria sphaerica (Prokaryotes > Bacteria > Planctomycetota > Schlesneria)
The steps and any description are KEGG's general ones. This genome's genes are matched to them by orthology.
Only part of this genome's gene assignments is listed here.
Class: Organismal Systems > Digestive system

Genes
- metH (ACGY09_01410): 5-methyltetrahydrofolate--homocysteine methyltransferase [K00548; EC 2.1.1.13]
